Protein lipoylation via exogenous pathway in Chauna torquata

Class: Protein modification. Proteins placed by automatic annotation (unreviewed entries).

Sub-pathway: protein N(6)-(lipoyl)lysine from lipoate
Step 2 of 2: lipoyl amidotransferase (EC 2.3.1.200). Genes: Lipt1 (CHATOR_R05171, A0A7L0KGI2)
  N(6)-[(R)-lipoyl]-L-lysyl-[glycine-cleavage complex H protein] + L-lysyl-[lipoyl-carrier protein] = L-lysyl-[glycine-cleavage complex H protein] + N(6)-[(R)-lipoyl]-L-lysyl-[lipoyl-carrier protein] [RHEA:16413]
  (R)-lipoyl-5'-AMP + L-lysyl-[lipoyl-carrier protein] = N(6)-[(R)-lipoyl]-L-lysyl-[lipoyl-carrier protein] + AMP + 2 H(+) [RHEA:20473]
